# RNA processing > organelle machinery > post-transcriptional gene expression regulation > plastidial transcript stability factor (HCF107)

Organism: Lotus japonicus
Source: MapMan bin assignment (PLAZA 5.0)

Genes assigned to this bin (1):
- Lj4g0008712

Identifier: 16.11.5.5
Parent bin: RNA processing > organelle machinery > post-transcriptional gene expression regulation
